Organism: Aspergillus piperis CBS 112811. Proteins placed by automatic annotation (unreviewed entries).

Sub-pathway: sulfite from sulfate
Step 1 of 3: sulfate adenylyltransferase (EC 2.7.7.4); adenylyl-sulfate kinase (EC 2.7.1.25). Genes: MET3 (BO85DRAFT_449239, A0A8G1R2C8)
  sulfate + ATP + H(+) = adenosine 5'-phosphosulfate + diphosphate [RHEA:18133]
  adenosine 5'-phosphosulfate + ATP = 3'-phosphoadenylyl sulfate + ADP + H(+) [RHEA:24152]
Step 2 of 3: adenylyl-sulfate kinase (EC 2.7.1.25). Genes: BO85DRAFT_446182 (A0A8G1VQM7)
  adenosine 5'-phosphosulfate + ATP = 3'-phosphoadenylyl sulfate + ADP + H(+) [RHEA:24152]

Pathway: hydrogen sulfide biosynthesis (sulfur metabolism) in Aspergillus piperis CBS 112811.
